AGORA2 Acidaminococcus intestini RyC MR95: Alanine and aspartate metabolism
Organism: Acidaminococcus intestini RyC MR95
7 reactions and 11 genes.

- L-alanine ⇌ D-alanine in the cytosol. Alanine Racemase (EC 5.1.1.1), encoded by 568816.4.1761.peg.
- 2 D-alanine + ATP → ADP + D-Alanyl-D-alanine + H+ + phosphate in the cytosol. D-alanine--D-alanine ligase (EC 6.3.2.4), encoded by 568816.8.peg.1508.
- L-asparagine + H2O → L-aspartate + Ammonium in the cytosol. L-Asparagine Amidohydrolase / Cyanoamino Acid Metabolism / Nitrogen Metabolism Ec:3.5.1.1 Ec:3.5.1.38, encoded by 568816.4.2354_15.peg.
- L-aspartate + ATP + L-citrulline → AMP + N(omega)-(L-Arginino)succinate + H+ + Diphosphate in the cytosol. Argininosuccinate Synthase (EC 6.3.4.5), encoded by 568816.4.2008_23.peg.
- N(omega)-(L-Arginino)succinate ⇌ L-arginine + Fumarate in the cytosol. Argininosuccinate Lyase (EC 4.3.2.1), encoded by 568816.4.2007_26.peg or 568816.4.2341_25.peg.
- L-aspartate → Fumarate + Ammonium in the cytosol. L-aspartase (EC 4.3.1.1), encoded by 568816.8.peg.1109.
- 2-Oxoglutarate + L-aspartate ⇌ L-glutamate + Oxaloacetate in the cytosol. Aspartate Transaminase (EC 2.6.1.1), encoded by 568816.4.1156.peg or 568816.4.1232.peg or 568816.4.403.peg or 568816.4.405.peg.

Genes: 568816.8.peg.1508, 568816.4.1761.peg, 568816.4.2007_26.peg, 568816.4.2341_25.peg, 568816.4.2008_23.peg, 568816.8.peg.1109, 568816.4.1156.peg, 568816.4.1232.peg, 568816.4.403.peg, 568816.4.405.peg, 568816.4.2354_15.peg